Fatty acid biosynthesis - Methylomicrobium lacus
KEGG pathway mlau00061
Organism: Methylomicrobium lacus (Prokaryotes > Bacteria > other Gammaproteobacteria > Methylomicrobium)
Derived from the reference map by orthology, which does not show that the pathway is active here.
Only part of this genome's gene assignments is listed here.
Class: Metabolism > Lipid metabolism

Fatty acid biosynthesis, elongation (module M00083, complete in this genome):
(1) Acetyl-[acyl-carrier protein] + Malonyl-[acyl-carrier protein] => Acetoacetyl-[acp]. Acetyl-[acyl-carrier protein] + Malonyl-[acyl-carrier protein] <=> Acetoacetyl-[acp] + CO2 + Acyl-carrier protein (R04355, EC 2.3.1.179). Catalysed by 3-oxoacyl-[acyl-carrier-protein] synthase II: fabF (ACEPPP_04965), ACEPPP_05155.
(2) Acetoacetyl-[acp] <=> (3R)-3-Hydroxybutanoyl-[acyl-carrier protein]. Reaction R04533.
(3) (3R)-3-Hydroxybutanoyl-[acyl-carrier protein] <=> But-2-enoyl-[acyl-carrier protein]. (3R)-3-Hydroxybutanoyl-[acyl-carrier protein] <=> But-2-enoyl-[acyl-carrier protein] + H2O (R04428, EC 4.2.1.59). Catalysed by 3-hydroxyacyl-[acyl-carrier protein] dehydratase / trans-2-decenoyl-[acyl-carrier protein] isomerase: fabA (ACEPPP_18375); 3-hydroxyacyl-[acyl-carrier-protein] dehydratase: fabZ (ACEPPP_10815).
(4) But-2-enoyl-[acyl-carrier protein] <=> Butyryl-[acp]. Reaction R04429 or R04430.
(5) Butyryl-[acp] + Malonyl-[acyl-carrier protein] => 3-Oxohexanoyl-[acp]. Butyryl-[acp] + Malonyl-[acyl-carrier protein] <=> 3-Oxohexanoyl-[acp] + CO2 + Acyl-carrier protein (R04952, EC 2.3.1.179). Catalysed by 3-oxoacyl-[acyl-carrier-protein] synthase II: fabF, ACEPPP_05155.
(6) 3-Oxohexanoyl-[acp] <=> (3R)-3-Hydroxyhexanoyl-[acyl-carrier protein]. Reaction R04953.
(7) (3R)-3-Hydroxyhexanoyl-[acyl-carrier protein] <=> trans-Hex-2-enoyl-[acp]. (3R)-3-Hydroxyhexanoyl-[acyl-carrier protein] <=> trans-Hex-2-enoyl-[acp] + H2O (R04954, EC 4.2.1.59). Catalysed by 3-hydroxyacyl-[acyl-carrier protein] dehydratase / trans-2-decenoyl-[acyl-carrier protein] isomerase: fabA; 3-hydroxyacyl-[acyl-carrier-protein] dehydratase: fabZ.
(8) trans-Hex-2-enoyl-[acp] <=> Hexanoyl-[acp]. Reaction R04955 or R04956.
(9) Hexanoyl-[acp] + Malonyl-[acyl-carrier protein] => 3-Oxooctanoyl-[acp]. Hexanoyl-[acp] + Malonyl-[acyl-carrier protein] <=> 3-Oxooctanoyl-[acp] + CO2 + Acyl-carrier protein (R04957, EC 2.3.1.179). Catalysed by 3-oxoacyl-[acyl-carrier-protein] synthase II: fabF, ACEPPP_05155.
(10) 3-Oxooctanoyl-[acp] <=> (3R)-3-Hydroxyoctanoyl-[acyl-carrier protein]. Reaction R04536.
(11) (3R)-3-Hydroxyoctanoyl-[acyl-carrier protein] <=> trans-Oct-2-enoyl-[acp]. (3R)-3-Hydroxyoctanoyl-[acyl-carrier protein] <=> trans-Oct-2-enoyl-[acp] + H2O (R04537, EC 4.2.1.59). Catalysed by 3-hydroxyacyl-[acyl-carrier protein] dehydratase / trans-2-decenoyl-[acyl-carrier protein] isomerase: fabA; 3-hydroxyacyl-[acyl-carrier-protein] dehydratase: fabZ.
(12) trans-Oct-2-enoyl-[acp] <=> Octanoyl-[acp]. Reaction R04958 or R04959.
(13) Octanoyl-[acp] + Malonyl-[acyl-carrier protein] => 3-Oxodecanoyl-[acp]. Octanoyl-[acp] + Malonyl-[acyl-carrier protein] <=> 3-Oxodecanoyl-[acp] + CO2 + Acyl-carrier protein (R04960, EC 2.3.1.179). Catalysed by 3-oxoacyl-[acyl-carrier-protein] synthase II: fabF, ACEPPP_05155.
(14) 3-Oxodecanoyl-[acp] <=> (3R)-3-Hydroxydecanoyl-[acyl-carrier protein]. Reaction R04534.
(15) (3R)-3-Hydroxydecanoyl-[acyl-carrier protein] <=> trans-Dec-2-enoyl-[acp]. (3R)-3-Hydroxydecanoyl-[acyl-carrier protein] <=> trans-Dec-2-enoyl-[acp] + H2O (R04535, EC 4.2.1.59). Catalysed by 3-hydroxyacyl-[acyl-carrier protein] dehydratase / trans-2-decenoyl-[acyl-carrier protein] isomerase: fabA; 3-hydroxyacyl-[acyl-carrier-protein] dehydratase: fabZ.
(16) trans-Dec-2-enoyl-[acp] <=> Decanoyl-[acp]. Reaction R04961 or R04962.
(17) Decanoyl-[acp] + Malonyl-[acyl-carrier protein] => 3-Oxododecanoyl-[acp]. Decanoyl-[acp] + Malonyl-[acyl-carrier protein] <=> 3-Oxododecanoyl-[acp] + CO2 + Acyl-carrier protein (R04963, EC 2.3.1.179). Catalysed by 3-oxoacyl-[acyl-carrier-protein] synthase II: fabF, ACEPPP_05155.
(18) 3-Oxododecanoyl-[acp] <=> (3R)-3-Hydroxydodecanoyl-[acyl-carrier protein]. Reaction R04964.
(19) (3R)-3-Hydroxydodecanoyl-[acyl-carrier protein] <=> trans-Dodec-2-enoyl-[acp]. (3R)-3-Hydroxydodecanoyl-[acyl-carrier protein] <=> trans-Dodec-2-enoyl-[acp] + H2O (R04965, EC 4.2.1.59). Catalysed by 3-hydroxyacyl-[acyl-carrier protein] dehydratase / trans-2-decenoyl-[acyl-carrier protein] isomerase: fabA; 3-hydroxyacyl-[acyl-carrier-protein] dehydratase: fabZ.
(20) trans-Dodec-2-enoyl-[acp] <=> Dodecanoyl-[acyl-carrier protein]. Reaction R04724 or R04725.
(21) Dodecanoyl-[acyl-carrier protein] + Malonyl-[acyl-carrier protein] => 3-Oxotetradecanoyl-[acp]. Dodecanoyl-[acyl-carrier protein] + Malonyl-[acyl-carrier protein] <=> 3-Oxotetradecanoyl-[acp] + CO2 + Acyl-carrier protein (R04726, EC 2.3.1.179). Catalysed by 3-oxoacyl-[acyl-carrier-protein] synthase II: fabF, ACEPPP_05155.
(22) 3-Oxotetradecanoyl-[acp] <=> (3R)-3-Hydroxytetradecanoyl-[acyl-carrier protein]. Reaction R04566.
(23) (3R)-3-Hydroxytetradecanoyl-[acyl-carrier protein] <=> trans-Tetradec-2-enoyl-[acp]. (3R)-3-Hydroxytetradecanoyl-[acyl-carrier protein] <=> trans-Tetradec-2-enoyl-[acp] + H2O (R04568, EC 4.2.1.59). Catalysed by 3-hydroxyacyl-[acyl-carrier protein] dehydratase / trans-2-decenoyl-[acyl-carrier protein] isomerase: fabA; 3-hydroxyacyl-[acyl-carrier-protein] dehydratase: fabZ.
(24) trans-Tetradec-2-enoyl-[acp] <=> Tetradecanoyl-[acp]. Reaction R04966 or R04967.
(25) Tetradecanoyl-[acp] + Malonyl-[acyl-carrier protein] => 3-Oxohexadecanoyl-[acp]. Tetradecanoyl-[acp] + Malonyl-[acyl-carrier protein] <=> 3-Oxohexadecanoyl-[acp] + CO2 + Acyl-carrier protein (R04968, EC 2.3.1.179). Catalysed by 3-oxoacyl-[acyl-carrier-protein] synthase II: fabF, ACEPPP_05155.
(26) 3-Oxohexadecanoyl-[acp] <=> (3R)-3-Hydroxypalmitoyl-[acyl-carrier protein]. Reaction R04543.
(27) (3R)-3-Hydroxypalmitoyl-[acyl-carrier protein] <=> trans-Hexadec-2-enoyl-[acp]. (3R)-3-Hydroxypalmitoyl-[acyl-carrier protein] <=> trans-Hexadec-2-enoyl-[acp] + H2O (R04544, EC 4.2.1.59). Catalysed by 3-hydroxyacyl-[acyl-carrier protein] dehydratase / trans-2-decenoyl-[acyl-carrier protein] isomerase: fabA; 3-hydroxyacyl-[acyl-carrier-protein] dehydratase: fabZ.
(28) trans-Hexadec-2-enoyl-[acp] <=> Hexadecanoyl-[acp]. Reaction R04969 or R04970.

Further reactions:
  Acetyl-CoA <=> Malonyl-CoA. ATP + Acetyl-CoA + HCO3- <=> ADP + Orthophosphate + Malonyl-CoA (R00742, EC 6.4.1.2). Catalysed by acetyl-CoA carboxylase, biotin carboxylase subunit: accC (ACEPPP_10485); acetyl-CoA carboxylase carboxyl transferase subunit beta: accD (ACEPPP_06295); acetyl-CoA carboxylase biotin carboxyl carrier protein: accB (ACEPPP_10490).
  Malonyl-CoA => Malonyl-[acyl-carrier protein]. Malonyl-CoA + Acyl-carrier protein <=> CoA + Malonyl-[acyl-carrier protein] (R01626, EC 2.3.1.39). Catalysed by [acyl-carrier-protein] S-malonyltransferase: fabD (ACEPPP_04950).
  Acyl-[acyl-carrier protein] + Malonyl-[acyl-carrier protein] => 3-Oxoacyl-[acyl-carrier protein]. Acyl-[acyl-carrier protein] + Malonyl-[acyl-carrier protein] <=> 3-Oxoacyl-[acyl-carrier protein] + CO2 + Acyl-carrier protein (R02768, EC 2.3.1.179). Catalysed by 3-oxoacyl-[acyl-carrier-protein] synthase II: fabF, ACEPPP_05155.
  (3R)-3-Hydroxyacyl-[acyl-carrier protein] <=> trans-2,3-Dehydroacyl-[acyl-carrier protein]. (3R)-3-Hydroxyacyl-[acyl-carrier protein] <=> trans-2,3-Dehydroacyl-[acyl-carrier protein] + H2O (R10208, EC 4.2.1.59). Catalysed by 3-hydroxyacyl-[acyl-carrier protein] dehydratase / trans-2-decenoyl-[acyl-carrier protein] isomerase: fabA; 3-hydroxyacyl-[acyl-carrier-protein] dehydratase: fabZ.
  Hexadecanoyl-[acp] + Malonyl-[acyl-carrier protein] => 3-Oxostearoyl-[acp]. Hexadecanoyl-[acp] + Malonyl-[acyl-carrier protein] <=> 3-Oxostearoyl-[acp] + Acyl-carrier protein + CO2 (R07762, EC 2.3.1.179). Catalysed by 3-oxoacyl-[acyl-carrier-protein] synthase II: fabF, ACEPPP_05155.
  (3R)-3-Hydroxyoctadecanoyl-[acyl-carrier protein] <=> (2E)-Octadecenoyl-[acp]. (3R)-3-Hydroxyoctadecanoyl-[acyl-carrier protein] <=> (2E)-Octadecenoyl-[acp] + H2O (R07764, EC 2.3.1.-, 4.2.1.-). Catalysed by 3-hydroxyacyl-[acyl-carrier-protein] dehydratase: fabZ.
  trans-Dec-2-enoyl-[acp] <=> cis-Dec-3-enoyl-[acp] (R07639, EC 5.3.3.14). Catalysed by 3-hydroxyacyl-[acyl-carrier protein] dehydratase / trans-2-decenoyl-[acyl-carrier protein] isomerase: fabA.

Modules complete in this genome:
  Fatty acid biosynthesis, elongation (M00083)
